Organism: Davidia involucrata
Source: MapMan bin assignment (PLAZA 5.0)

Genes assigned to this bin (6):
Dinv04395, Dinv15337, Dinv21407, Dinv27321, Dinv34973, Dinv40984

MapMan bin: Cell cycle organisation > mitosis and meiosis > sister chromatid separation > cohesin establishment > cohesin cofactor (PDS5)
Identifier: 13.3.4.3.2
Parent bin: Cell cycle organisation > mitosis and meiosis > sister chromatid separation > cohesin establishment
